Organism: Vaccinium macrocarpon
Source: MapMan bin assignment (PLAZA 5.0)

Genes assigned to this bin (1):
- vmacro20114

MapMan bin: RNA biosynthesis > DNA-dependent RNA polymerase (Pol) complexes > Pol I catalytic components > subunit 1
Identifier: 15.1.1.1
Parent bin: RNA biosynthesis > DNA-dependent RNA polymerase (Pol) complexes > Pol I catalytic components
